UMP biosynthesis via salvage pathway in Acinetobacter nectaris CIP 110549

Class: Pyrimidine metabolism. Proteins placed by automatic annotation (unreviewed entries).

Sub-pathway: UMP from uracil
Step 1 of 1: uracil phosphoribosyltransferase (EC 2.4.2.9). Genes: upp (P256_01144, V2UZG1)
  UMP + diphosphate = 5-phospho-alpha-D-ribose 1-diphosphate + uracil [RHEA:13017]
